Protein biosynthesis > ribosome biogenesis > large ribosomal subunit (LSU) > LSU proteome > component RPP2
Manihot esculenta, MapMan bin assignment (MapMan store resource 540)

Identifier: 17.1.2.1.47
Parent bin: Protein biosynthesis > ribosome biogenesis > large ribosomal subunit (LSU) > LSU proteome

Genes assigned to this bin (4):
- LOC110612864 (60S acidic ribosomal protein P2A)
- LOC110625908 (60S acidic ribosomal protein P2B)
- LOC122721225 (60S acidic ribosomal protein P2-like)
- manes.08g023300
